Hydrogen sulfide biosynthesis in Algoriphagus aquimarinus

Class: Sulfur metabolism. Proteins placed by automatic annotation (unreviewed entries).

Sub-pathway: sulfite from sulfate
Step 2 of 3: adenylyl-sulfate kinase (EC 2.7.1.25). Genes: cysC (SAMN04489723_12834, A0A1I1CDQ2), cysC (SAMN04489723_12837, A0A1I1CDT6)
  adenosine 5'-phosphosulfate + ATP = 3'-phosphoadenylyl sulfate + ADP + H(+) [RHEA:24152]
